Organism: Lotus japonicus. Proteins placed by automatic annotation (unreviewed entries).

Sub-pathway: protoheme from protoporphyrin-IX
Step 1 of 1: protoporphyrin ferrochelatase (EC 4.98.1.1). Genes: I3S294
  heme b + 2 H(+) = protoporphyrin IX + Fe(2+) [RHEA:22584]

Pathway: protoheme biosynthesis (porphyrin-containing compound metabolism) in Lotus japonicus.
